Organism: Canis lupus familiaris

Receptors in cell-cell communication lists:
- CD209: listed by ConnectomeDB2025; inferred from the human pair; PMID 16246332, 16282604
- [this ligand]: listed by ConnectomeDB2025; inferred from the human pair; PMID 11520797
- CEACAM20: listed by ConnectomeDB2025; inferred from the human pair; PMID 15905509, 35141051, 24743304
- HAVCR2: listed by ConnectomeDB2025; inferred from the human pair; PMID 26982724

Ligand: CEACAM1